# Protein homeostasis > ubiquitin-proteasome system > ubiquitin-fold protein deconjugation > ubiquitin deconjugation > OTU deubiquitinase activities > deubiquitinase (OTU3-4)

Organism: Pisum sativum
Source: MapMan bin assignment (PLAZA 5.0)

Genes assigned to this bin (5):
- Psat5g095840
- Psat0s527g0040
- Psat6g088920
- Psat7g246920
- Psat0s1649g0040

Identifier: 19.2.3.1.2.3
Parent bin: Protein homeostasis > ubiquitin-proteasome system > ubiquitin-fold protein deconjugation > ubiquitin deconjugation > OTU deubiquitinase activities
